L-serine biosynthesis in Methanoculleus bourgensis MS2

Class: Amino-acid biosynthesis. Proteins placed by automatic annotation (unreviewed entries).

Sub-pathway: L-serine from 3-phospho-D-glycerate
Step 1 of 3: phosphoglycerate dehydrogenase (EC 1.1.1.95). Genes: serA (BN140_0539, I7LIZ6)
  (2R)-3-phosphoglycerate + NAD(+) = 3-phosphooxypyruvate + NADH + H(+) [RHEA:12641]
